Organism: Trifolium pratense
Source: MapMan bin assignment (PLAZA 5.0)

Genes assigned to this bin (2):
- TPR.G23358
- TPR.G6703

MapMan bin: Protein biosynthesis > ribosome biogenesis > rRNA biosynthesis > post-transcriptional rRNA modification > methylation > C/D small nucleolar ribonucleoprotein (snoRNP) rRNA methylation complex > snoRNP scaffold component Nop58
Identifier: 17.1.1.2.1.5.3
Parent bin: Protein biosynthesis > ribosome biogenesis > rRNA biosynthesis > post-transcriptional rRNA modification > methylation > C/D small nucleolar ribonucleoprotein (snoRNP) rRNA methylation complex
